Protein biosynthesis > ribosome biogenesis > rRNA biosynthesis > post-transcriptional rRNA modification > pseudouridylation > H/ACA small nucleolar ribonucleoprotein (snoRNP) rRNA pseudouridylation complex > non-core component Nhp2/Naf1
Elaeis guineensis, MapMan bin assignment (PLAZA 5.0)

Identifier: 17.1.1.2.2.1.4
Parent bin: Protein biosynthesis > ribosome biogenesis > rRNA biosynthesis > post-transcriptional rRNA modification > pseudouridylation > H/ACA small nucleolar ribonucleoprotein (snoRNP) rRNA pseudouridylation complex

Genes assigned to this bin (3):
- p5.00_sc00009_p0194
- p5.00_sc00056_p0026
- p5.00_sc00154_p0055
